growth hormone signaling pathway
Pan paniscus, Rat Genome Database Pathway Ontology annotations

The growth hormone signaling pathway is an important regulator of postnatal development. However, despite many years of research, the molecular mechanisms underlying its many actions are incompletely understood. It is believed that its actions involve direct and indirect routes. An example of the latter is the role the pathway plays in stimulating the production of insulin-like growth factor.

Identifier: PW:0000562
Parent terms: is a peptide and protein hormone signaling pathway
Evidence codes: ISO sequence orthology

Genes annotated directly (2):
- GHR (growth hormone receptor): ISO PMID:11064147
- JAK2 (Janus kinase 2): ISO PMID:11064147
